Organism: Leucobacter triazinivorans. Proteins placed by automatic annotation (unreviewed entries).

Sub-pathway: succinyl-CoA from 2-oxoglutarate (dehydrogenase route)
Step 1 of 1: dihydrolipoyllysine-residue succinyltransferase (EC 2.3.1.61); oxoglutarate dehydrogenase (succinyl-transferring) (EC 1.2.4.2). Genes: EVS81_03475 (A0A4P6KCY2)
  N(6)-[(R)-dihydrolipoyl]-L-lysyl-[protein] + succinyl-CoA = N(6)-[(R)-S(8)-succinyldihydrolipoyl]-L-lysyl-[protein] + CoA [RHEA:15213]
  N(6)-[(R)-lipoyl]-L-lysyl-[protein] + 2-oxoglutarate + H(+) = N(6)-[(R)-S(8)-succinyldihydrolipoyl]-L-lysyl-[protein] + CO2 [RHEA:12188]

Sub-pathway: succinate from succinyl-CoA (ligase route)
Step 1 of 1: succinate--CoA ligase (ADP-forming) (EC 6.2.1.5); succinate--CoA ligase (GDP-forming) (EC 6.2.1.4). Genes: sucC (EVS81_03650, A0A4P6KCG6), sucD (EVS81_03645, A0A4P6KF35)
  succinate + ATP + CoA = succinyl-CoA + ADP + phosphate [RHEA:17661]
  GTP + succinate + CoA = succinyl-CoA + GDP + phosphate [RHEA:22120]

Sub-pathway: fumarate from succinate (eukaryal route)
Step 1 of 1: succinate dehydrogenase (EC 1.3.5.1). Genes: EVS81_11175 (A0A4P6KFV8)
  a quinone + succinate = fumarate + a quinol [RHEA:40523]

Sub-pathway: (S)-malate from fumarate
Step 1 of 1: fumarate hydratase (EC 4.2.1.2). Genes: fumC (EVS81_05385, A0A4P6KE15)
  (S)-malate = fumarate + H2O [RHEA:12460]

Sub-pathway: oxaloacetate from (S)-malate (quinone route)
Step 1 of 1: malate dehydrogenase (quinone) (EC 1.1.5.4). Genes: mqo (EVS81_11960, A0A4P6KGU9)
  (S)-malate + a quinone = a quinol + oxaloacetate [RHEA:46012]

Sub-pathway: isocitrate from oxaloacetate
Step 1 of 2: citrate synthase (unknown stereospecificity) (EC 2.3.3.16); citrate (Si)-synthase (EC 2.3.3.1). Genes: EVS81_02405 (A0A4P6KCS7), EVS81_02450 (A0A4V0Z1B5)
  oxaloacetate + acetyl-CoA + H2O = citrate + CoA + H(+) [RHEA:16845]
Step 2 of 2: aconitate hydratase (EC 4.2.1.3). Genes: acnA (EVS81_00570, A0A4P6KBN6)
  citrate = D-threo-isocitrate [RHEA:10336]

Pathway: tricarboxylic acid cycle (carbohydrate metabolism) in Leucobacter triazinivorans.
